Pathway: Lipoic acid metabolism - Bradyrhizobium pachyrhizi
KEGG pathway bpah00785
Organism: Bradyrhizobium pachyrhizi (Prokaryotes > Bacteria > Alphaproteobacteria > Bradyrhizobium)
Projected from a reference pathway through KEGG orthologs, so not all of it need apply to this organism.
Class: Metabolism > Metabolism of cofactors and vitamins

[Pyruvate oxidation, pyruvate => acetyl-CoA (module M00307, complete in this genome)]
(1) Pyruvate + Thiamin diphosphate => 2-(alpha-Hydroxyethyl)thiamine diphosphate. Pyruvate + Thiamin diphosphate <=> 2-(alpha-Hydroxyethyl)thiamine diphosphate + CO2 (R00014, EC 1.2.4.1). Catalysed by pyruvate dehydrogenase E1 component subunit alpha: pdhA (QA639_23530); pyruvate dehydrogenase E1 component subunit beta: QA639_23525; pyruvate dehydrogenase E1 component: QA639_14625.
(2) 2-(alpha-Hydroxyethyl)thiamine diphosphate + Enzyme N6-(lipoyl)lysine <=> [Dihydrolipoyllysine-residue acetyltransferase] S-acetyldihydrolipoyllysine + Thiamin diphosphate (R03270, EC 1.2.4.1). Catalysed by pyruvate dehydrogenase E1 component subunit alpha: pdhA; pyruvate dehydrogenase E1 component subunit beta: QA639_23525; pyruvate dehydrogenase E1 component: QA639_14625.
(3) [Dihydrolipoyllysine-residue acetyltransferase] S-acetyldihydrolipoyllysine => Acetyl-CoA + Enzyme N6-(dihydrolipoyl)lysine. Acetyl-CoA + Enzyme N6-(dihydrolipoyl)lysine <=> CoA + [Dihydrolipoyllysine-residue acetyltransferase] S-acetyldihydrolipoyllysine (R02569, EC 2.3.1.12). Catalysed by pyruvate dehydrogenase E2 component (dihydrolipoyllysine-residue acetyltransferase): QA639_23515.
Alternative to steps 1-3: Pyruvate => Acetyl-CoA. Pyruvate + CoA + NAD+ <=> Acetyl-CoA + CO2 + NADH + H+ (R00209, EC 1.2.1.104). Catalysed by pyruvate dehydrogenase E1 component subunit alpha: pdhA; pyruvate dehydrogenase E1 component subunit beta: QA639_23525; pyruvate dehydrogenase E1 component: QA639_14625; dihydrolipoyl dehydrogenase: lpdA (QA639_02120), lpdA (QA639_23500); pyruvate dehydrogenase E2 component (dihydrolipoyllysine-residue acetyltransferase): QA639_23515.
(4) Enzyme N6-(dihydrolipoyl)lysine <=> Enzyme N6-(lipoyl)lysine. Enzyme N6-(dihydrolipoyl)lysine + NAD+ <=> Enzyme N6-(lipoyl)lysine + NADH + H+ (R07618, EC 1.8.1.4). Catalysed by dihydrolipoyl dehydrogenase: lpdA.

[Lipoic acid biosynthesis, plants and bacteria, octanoyl-ACP => dihydrolipoyl-E2/H (module M00881, complete in this genome)]
(1) Octanoyl-[acp] => [Lipoyl-carrier protein E2]-N6-octanoyl-L-lysine. Octanoyl-[acp] + Lipoyl-carrier protein E2 <=> [Lipoyl-carrier protein E2]-N6-octanoyl-L-lysine + Acyl-carrier protein (R12427, EC 2.3.1.181). Catalysed by lipoyl(octanoyl) transferase: lipB (QA639_25530).
(2) [Lipoyl-carrier protein E2]-N6-octanoyl-L-lysine => Enzyme N6-(dihydrolipoyl)lysine. [Lipoyl-carrier protein E2]-N6-octanoyl-L-lysine + [Fe-S] cluster scaffold protein carrying a [4Fe-4S]2+ cluster + 2 S-Adenosyl-L-methionine + 2 Reduced [2Fe-2S] ferredoxin + 8 H+ <=> Enzyme N6-(dihydrolipoyl)lysine + [Fe-S] cluster scaffold protein + 2 Hydrogen sulfide + 4 Fe2+ + 2 L-Methionine + 2 5'-Deoxyadenosine + 2 Oxidized [2Fe-2S] ferredoxin (R12423, EC 2.8.1.8). Catalysed by lipoyl synthase: lipA (QA639_23180).
(3) From the substrate of step 1: Octanoyl-[acp] => [Glycine cleavage system H]-N6-octanoyl-L-lysine. Octanoyl-[acp] + Glycine cleavage system H <=> [Glycine cleavage system H]-N6-octanoyl-L-lysine + Acyl-carrier protein (R12428, EC 2.3.1.181). Catalysed by lipoyl(octanoyl) transferase: lipB.
(4) [Glycine cleavage system H]-N6-octanoyl-L-lysine => Dihydrolipoylprotein. [Glycine cleavage system H]-N6-octanoyl-L-lysine + [Fe-S] cluster scaffold protein carrying a [4Fe-4S]2+ cluster + 2 S-Adenosyl-L-methionine + 2 Reduced [2Fe-2S] ferredoxin + 8 H+ <=> Dihydrolipoylprotein + [Fe-S] cluster scaffold protein + 2 Hydrogen sulfide + 4 Fe2+ + 2 L-Methionine + 2 5'-Deoxyadenosine + 2 Oxidized [2Fe-2S] ferredoxin (R12424, EC 2.8.1.8). Catalysed by lipoyl synthase: lipA.

[Glycine cleavage system (module M00621, complete in this genome)]
(1) Glycine + Lipoylprotein <=> [Protein]-S8-aminomethyldihydrolipoyllysine + CO2 (R03425, EC 1.4.4.2). Catalysed by glycine cleavage system P protein (glycine dehydrogenase): gcvP (QA639_28035).
(2) [Protein]-S8-aminomethyldihydrolipoyllysine + Tetrahydrofolate <=> Dihydrolipoylprotein + 5,10-Methylenetetrahydrofolate + Ammonia (R04125, EC 2.1.2.10). Catalysed by glycine cleavage system T protein (aminomethyltransferase): gcvT (QA639_28025).
(3) Dihydrolipoylprotein <=> Lipoylprotein. Dihydrolipoylprotein + NAD+ <=> Lipoylprotein + NADH + H+ (R03815, EC 1.8.1.4). Catalysed by dihydrolipoyl dehydrogenase: lpdA.
(4) From the substrate of step 2: Glycine + Tetrahydrofolate => Ammonia + 5,10-Methylenetetrahydrofolate. Glycine + Tetrahydrofolate + NAD+ <=> 5,10-Methylenetetrahydrofolate + Ammonia + CO2 + NADH + H+ (R01221, EC 1.4.1.27). Catalysed by glycine cleavage system P protein (glycine dehydrogenase): gcvP; dihydrolipoyl dehydrogenase: lpdA; glycine cleavage system T protein (aminomethyltransferase): gcvT; glycine cleavage system H protein: gcvH (QA639_28030).

[Further reactions]
Links Enzyme N6-(dihydrolipoyl)lysine + 2-Methylpropanoyl-CoA and [Dihydrolipoyllysine-residue (2-methylpropanoyl)transferase] S-(2-methylpropanoyl)dihydrolipoyllysine. 2-Methylpropanoyl-CoA + Enzyme N6-(dihydrolipoyl)lysine <=> CoA + [Dihydrolipoyllysine-residue (2-methylpropanoyl)transferase] S-(2-methylpropanoyl)dihydrolipoyllysine (R02662, EC 2.3.1.168). Catalysed by 2-oxoisovalerate dehydrogenase E2 component (dihydrolipoyl transacylase): QA639_27375.
Links Enzyme N6-(dihydrolipoyl)lysine + (S)-2-Methylbutanoyl-CoA and [Dihydrolipoyllysine-residue (2-methylpropanoyl)transferase] S-(2-methylbutanoyl)dihydrolipoyllysine. (S)-2-Methylbutanoyl-CoA + Enzyme N6-(dihydrolipoyl)lysine <=> CoA + [Dihydrolipoyllysine-residue (2-methylpropanoyl)transferase] S-(2-methylbutanoyl)dihydrolipoyllysine (R03174, EC 2.3.1.168). Catalysed by 2-oxoisovalerate dehydrogenase E2 component (dihydrolipoyl transacylase): QA639_27375.
Links Enzyme N6-(dihydrolipoyl)lysine + 3-Methylbutanoyl-CoA and [Dihydrolipoyllysine-residue (2-methylpropanoyl)transferase] S-(3-methylbutanoyl)dihydrolipoyllysine. 3-Methylbutanoyl-CoA + Enzyme N6-(dihydrolipoyl)lysine <=> CoA + [Dihydrolipoyllysine-residue (2-methylpropanoyl)transferase] S-(3-methylbutanoyl)dihydrolipoyllysine (R04097, EC 2.3.1.168). Catalysed by 2-oxoisovalerate dehydrogenase E2 component (dihydrolipoyl transacylase): QA639_27375.
2-Oxoglutarate + Thiamin diphosphate => 3-Carboxy-1-hydroxypropyl-ThPP. 2-Oxoglutarate + Thiamin diphosphate <=> 3-Carboxy-1-hydroxypropyl-ThPP + CO2 (R00621, EC 1.2.4.2). Catalysed by 2-oxoglutarate dehydrogenase E1 component: QA639_02105.
3-Carboxy-1-hydroxypropyl-ThPP + Enzyme N6-(lipoyl)lysine <=> [Dihydrolipoyllysine-residue succinyltransferase] S-succinyldihydrolipoyllysine + Thiamin diphosphate (R03316, EC 1.2.4.2). Catalysed by 2-oxoglutarate dehydrogenase E1 component: QA639_02105.
Links Thiamin diphosphate + 3-Methyl-2-oxobutanoic acid and 2-Methyl-1-hydroxypropyl-ThPP. 3-Methyl-2-oxobutanoic acid + Thiamin diphosphate <=> 2-Methyl-1-hydroxypropyl-ThPP + CO2 (R07599, EC 1.2.4.4). Catalysed by 2-oxoisovalerate dehydrogenase E1 component subunit alpha: pdhA (QA639_27385); 2-oxoisovalerate dehydrogenase E1 component subunit beta: QA639_27380.
Links 2-Methyl-1-hydroxypropyl-ThPP + Enzyme N6-(lipoyl)lysine and Thiamin diphosphate + [Dihydrolipoyllysine-residue (2-methylpropanoyl)transferase] S-(2-methylpropanoyl)dihydrolipoyllysine. 2-Methyl-1-hydroxypropyl-ThPP + Enzyme N6-(lipoyl)lysine <=> [Dihydrolipoyllysine-residue (2-methylpropanoyl)transferase] S-(2-methylpropanoyl)dihydrolipoyllysine + Thiamin diphosphate (R07600, EC 1.2.4.4). Catalysed by 2-oxoisovalerate dehydrogenase E1 component subunit alpha: pdhA; 2-oxoisovalerate dehydrogenase E1 component subunit beta: QA639_27380.
Links Thiamin diphosphate + 4-Methyl-2-oxopentanoate and 3-Methyl-1-hydroxybutyl-ThPP. 4-Methyl-2-oxopentanoate + Thiamin diphosphate <=> 3-Methyl-1-hydroxybutyl-ThPP + CO2 (R07601, EC 1.2.4.4). Catalysed by 2-oxoisovalerate dehydrogenase E1 component subunit alpha: pdhA; 2-oxoisovalerate dehydrogenase E1 component subunit beta: QA639_27380.
Links 3-Methyl-1-hydroxybutyl-ThPP + Enzyme N6-(lipoyl)lysine and Thiamin diphosphate + [Dihydrolipoyllysine-residue (2-methylpropanoyl)transferase] S-(3-methylbutanoyl)dihydrolipoyllysine. 3-Methyl-1-hydroxybutyl-ThPP + Enzyme N6-(lipoyl)lysine <=> [Dihydrolipoyllysine-residue (2-methylpropanoyl)transferase] S-(3-methylbutanoyl)dihydrolipoyllysine + Thiamin diphosphate (R07602, EC 1.2.4.4). Catalysed by 2-oxoisovalerate dehydrogenase E1 component subunit alpha: pdhA; 2-oxoisovalerate dehydrogenase E1 component subunit beta: QA639_27380.
Links Thiamin diphosphate + (S)-3-Methyl-2-oxopentanoic acid and 2-Methyl-1-hydroxybutyl-ThPP. (S)-3-Methyl-2-oxopentanoic acid + Thiamin diphosphate <=> 2-Methyl-1-hydroxybutyl-ThPP + CO2 (R07603, EC 1.2.4.4). Catalysed by 2-oxoisovalerate dehydrogenase E1 component subunit alpha: pdhA; 2-oxoisovalerate dehydrogenase E1 component subunit beta: QA639_27380.
Links 2-Methyl-1-hydroxybutyl-ThPP + Enzyme N6-(lipoyl)lysine and Thiamin diphosphate + [Dihydrolipoyllysine-residue (2-methylpropanoyl)transferase] S-(2-methylbutanoyl)dihydrolipoyllysine. 2-Methyl-1-hydroxybutyl-ThPP + Enzyme N6-(lipoyl)lysine <=> [Dihydrolipoyllysine-residue (2-methylpropanoyl)transferase] S-(2-methylbutanoyl)dihydrolipoyllysine + Thiamin diphosphate (R07604, EC 1.2.4.4). Catalysed by 2-oxoisovalerate dehydrogenase E1 component subunit alpha: pdhA; 2-oxoisovalerate dehydrogenase E1 component subunit beta: QA639_27380.
[Dihydrolipoyllysine-residue succinyltransferase] S-glutaryldihydrolipoyllysine => Enzyme N6-(dihydrolipoyl)lysine + Glutaryl-CoA. Glutaryl-CoA + Enzyme N6-(dihydrolipoyl)lysine <=> CoA + [Dihydrolipoyllysine-residue succinyltransferase] S-glutaryldihydrolipoyllysine (R02571, EC 2.3.1.61). Catalysed by 2-oxoglutarate dehydrogenase E2 component (dihydrolipoamide succinyltransferase): odhB (QA639_02110).
[Dihydrolipoyllysine-residue succinyltransferase] S-succinyldihydrolipoyllysine => Succinyl-CoA + Enzyme N6-(dihydrolipoyl)lysine. Succinyl-CoA + Enzyme N6-(dihydrolipoyl)lysine <=> CoA + [Dihydrolipoyllysine-residue succinyltransferase] S-succinyldihydrolipoyllysine (R02570, EC 2.3.1.61). Catalysed by 2-oxoglutarate dehydrogenase E2 component (dihydrolipoamide succinyltransferase): odhB.

[Modules complete in this genome]
Glycine cleavage system (M00621)
Pyruvate oxidation, pyruvate => acetyl-CoA (M00307)
Lipoic acid biosynthesis, plants and bacteria, octanoyl-ACP => dihydrolipoyl-E2/H (M00881)
